Organism: Streptomyces fodineus. Proteins placed by automatic annotation (unreviewed entries).

Sub-pathway: L-kynurenine from L-tryptophan
Step 1 of 2: tryptophan 2,3-dioxygenase (EC 1.13.11.11). Genes: kynA (BFF78_20050, A0A1D7YBP5)
  L-tryptophan + O2 = N-formyl-L-kynurenine [RHEA:24536]

Pathway: L-tryptophan degradation via kynurenine pathway (amino-acid degradation) in Streptomyces fodineus.
